L-proline biosynthesis in Thermocrinis ruber

Class: Amino-acid biosynthesis. Proteins placed by automatic annotation (unreviewed entries).

Sub-pathway: L-glutamate 5-semialdehyde from L-glutamate
Step 1 of 2: glutamate 5-kinase (EC 2.7.2.11). Genes: proB (THERU_02665, W0DB85)
  L-glutamate + ATP = L-glutamyl 5-phosphate + ADP [RHEA:14877]
Step 2 of 2: glutamate-5-semialdehyde dehydrogenase (EC 1.2.1.41). Genes: proA (THERU_01225, W0DE36)
  L-glutamate 5-semialdehyde + phosphate + NADP(+) = L-glutamyl 5-phosphate + NADPH + H(+) [RHEA:19541]

Sub-pathway: L-proline from L-glutamate 5-semialdehyde
Step 1 of 1: pyrroline-5-carboxylate reductase (EC 1.5.1.2). Genes: proC (THERU_03815, W0DFY9)
  L-proline + NADP(+) = (S)-1-pyrroline-5-carboxylate + NADPH + 2 H(+) [RHEA:14109]
  L-proline + NAD(+) = (S)-1-pyrroline-5-carboxylate + NADH + 2 H(+) [RHEA:14105]
